Organism: Ostreococcus lucimarinus
Source: MapMan bin assignment (Mercator4 X4, Ensembl Plants 39)

1 carbon-carbon lyase (2):
OSTLU_24461, OSTLU_33820

2 carbon-oxygen lyase (1):
OSTLU_28416

Carbon-sulfur lyase (3):
CGS2, CYSD, OSTLU_42674

MapMan bin: Enzyme classification > EC_4 lyases
Identifier: 50.4
Parent bin: Enzyme classification
Child terms with annotated genes: Enzyme classification > EC_4 lyases > EC_4 > 1 carbon-carbon lyase (2); Enzyme classification > EC_4 lyases > EC_4 > 2 carbon-oxygen lyase (1); Enzyme classification > EC_4 lyases > EC_4 > 4 carbon-sulfur lyase (3)
